Pathway: Autophagy - animal - Xiphophorus hellerii (green swordtail)
KEGG pathway xhe04140
Organism: Xiphophorus hellerii (green swordtail) (Eukaryotes > Animals > Fishes > other Teleostei)
Projected from a reference pathway through KEGG orthologs, so not all of it need apply to this organism.
Class: Cellular Processes > Transport and catabolism

Interactions and regulation (reference wiring, genes placed by orthology):
* Key: -> activation, -| inhibition, => induced expression, =| repressed expression, --- binding, -+- dissociation, ..> indirect effect, -/- lost interaction, ... state change.
* the complex of igf1ra/116718570 [IGF1R] + insb/ins -> irs2b/116728752 [IRS1]/116732244 [IRS1]
* the complex of igf1ra/116718570 [IGF1R] + insb/ins -> hrasb group (hrasb, kras, mrasa, rras2, rras, 116735593 [KRAS]) (indirect effect)
* irs2b/116728752 [IRS1]/116732244 [IRS1] -> pik3cb group (pik3cb, pik3r2, pik3r1, 116721571 [PIK3CA_B_D], 116725670 [PIK3CA_B_D], 116726004 [PIK3CA_B_D], 116726019 [PIK3CA_B_D], 116732481 [PIK3CA_B_D], 116721141 [PIK3R1_2_3], 116725368 [PIK3R1_2_3], 116725779 [PIK3R1_2_3], 116729846 [PIK3R1_2_3])
* pik3cb group -> Phosphatidylinositol-3,4,5-trisphosphate (phosphorylation)
* Phosphatidylinositol-3,4,5-trisphosphate -> pdpk1b
* pdpk1b -> akt1 group (akt1, akt3a, akt3b, akt2) (phosphorylation)
* akt1 group -| the complex of tsc2 + tsc1b (phosphorylation)
* the complex of tsc2 + tsc1b -| rhebl1/rheb
* rhebl1/rheb -> the complex of rptor + deptor + mtor + akt1s1 + mlst8
* the complex of rptor + deptor + mtor + akt1s1 + mlst8 -> igbp1; rps6kb1b/116720032 [RPS6KB]
* the complex of rptor + deptor + mtor + akt1s1 + mlst8 -| ulk1b/ulk1a/ulk2; atg13 (phosphorylation)
* rps6kb1b/116720032 [RPS6KB] -| irs2b/116728752 [IRS1]/116732244 [IRS1] (indirect effect)
* igbp1 -> ppp2cab/ppp2cb/116714879 [PPP2C]
* ppp2cab/ppp2cb/116714879 [PPP2C] -| ulk1b/ulk1a/ulk2 (dephosphorylation)
* ulk1b/ulk1a/ulk2 -> atg2b/atg2a; rb1cc1; atg13; becn1; ambra1b; smcr8b/smcr8a (phosphorylation)
* ulk1b/ulk1a/ulk2 -> atg14
* ulk1b/ulk1a/ulk2 --- atg101
* atg13 -> atg9a/atg9b; atg14; vmp1
* atg13 --- rb1cc1; atg101
* rb1cc1 -> atg16l1/atg16l2
* vmp1 -> becn1
* becn1 -> nrbf2b; pik3c3
* nrbf2b -> pik3c3
* pik3c3 -> 1-Phosphatidyl-D-myo-inositol (phosphorylation)
* atg14 -> nrbf2b
* atg14 --- becn1
* atg2b/atg2a --- wipi1 group (wipi1, wipi2, wdr45, wdr45b)
* wipi1 group -> atg16l1/atg16l2
* ambra1b -> becn1 (phosphorylation)
* ambra1b -> traf6
* traf6 -> ulk1b/ulk1a/ulk2 (ubiquitination)
* hrasb group -> pdpk1b (indirect effect)
* hrasb group -> raf1a
* raf1a -> map2k1/map2k2a (phosphorylation)
* map2k1/map2k2a -> mapk1/116735682 [ERK] (phosphorylation)
* mapk1/116735682 [ERK] -> the complex of tsc2 + tsc1b (phosphorylation)
* pten/ptenb -| Phosphatidylinositol-3,4,5-trisphosphate (dephosphorylation)
* deptor -| mtor
* the complex of tbk1 + tank -> smcr8b/smcr8a (phosphorylation)
* the complex of 116707493 [C9ORF72]/116709602 [C9ORF72] + wdr41 + smcr8b/smcr8a -> rab8a group (rab8a, rab42a, rab39bb, 116721370 [RAB8A], 116728945 [RAB39B])
* rab8a group --- GDP
* rab8a group --- GTP
* rab8a group -> sqstm1
* rab1ba group (rab1ba, 116707586 [RAB1A], 116712826 [RAB1A], 116720125 [RAB1A]) -> 116707493 [C9ORF72]/116709602 [C9ORF72]
* 116707493 [C9ORF72]/116709602 [C9ORF72] --- ulk1b/ulk1a/ulk2; atg13; rb1cc1
* prkcda -> mapk8a group (mapk8a, mapk10, mapk8b, 116714406 [JNK], 116714445 [JNK])
* mapk8a group -| the complex of bcl2b + bcl2l1/116710362 [BCL2L1] (phosphorylation)
* the complex of bcl2b + bcl2l1/116710362 [BCL2L1] -| becn1
* ddit4/116712690 [DDIT4] -> the complex of tsc2 + tsc1b
* bnip4/116724252 [BNIP3] -| rhebl1/rheb; the complex of bcl2b + bcl2l1/116710362 [BCL2L1]
* the complex of rraga + rragca/116730762 [RRAGC_D] -> the complex of rptor + deptor + mtor + akt1s1 + mlst8
* mlst8 --- mtor
* stk11 -> prkaa1/prkaa2 (phosphorylation)
* prkaa1/prkaa2 -> the complex of tsc2 + tsc1b (phosphorylation)
* prkaa1/prkaa2 -| rptor (phosphorylation)
* rptor --- mtor
* camkk2 -> prkaa1/prkaa2 (phosphorylation)
* map3k7/116709106 [MAP3K7] -> prkaa1/prkaa2 (phosphorylation)
* prkaca group (prkaca, prkacba, prkacaa, 116727897 [PKA]) -| prkaa1/prkaa2; ulk1b/ulk1a/ulk2; atg13; gabarapa group (gabarapa, gabarapl2, map1lc3b, map1lc3a, map1lc3cl, map1lc3c, 116717710 [GABARAP], 116719232 [GABARAP]) (phosphorylation)
* prkaca group -> akt1s1 (phosphorylation)
* akt1s1 -| mtor; rptor
* 116710459 [ITPR1] -| becn1
* tp53inp2b -> vmp1; gabarapa group
* stx17 -> atg14
* supt20h -> atg9a/atg9b
* sh3glb1a/116708660 [SH3GLB1] -> uvrag; atg9a/atg9b
* uvrag -| atg14 (indirect effect)
* uvrag -> rubcn; becn1
* rubcn -| pik3c3 (indirect effect)
* ern2/ern1 -> mapk8a group (indirect effect)
* eif2ak3 -> eif2s1b (phosphorylation)
* eif2ak4 -> eif2s1b (phosphorylation)
* dapk1 -> becn1 (phosphorylation)
* badb -| the complex of bcl2b + bcl2l1/116710362 [BCL2L1]
* hmgb1b/hmgb1a -> becn1
* pik3r4 -> pik3c3
* mtmr4/mtmr3 -| 1-Phosphatidyl-1D-myo-inositol 3-phosphate (dephosphorylation)
* 1-Phosphatidyl-1D-myo-inositol 3-phosphate -> wipi1 group; zfyve1/116707990 [ZFYVE1]/116709176 [ZFYVE1]
* mtmr14 -| 1-Phosphatidyl-1D-myo-inositol 3-phosphate (dephosphorylation)
* atg7 -> atg12; gabarapa group
* atg12 --- atg5
* atg10 -> atg12
* atg16l1/atg16l2 --- the complex of atg5 + atg12
* rab33ba/116722810 [RAB33B] -> atg16l1/atg16l2
* the complex of atg12 + atg5 + atg16l1/atg16l2 -> atg3
* the complex of atg12 + atg5 + atg16l1/atg16l2 -> gabarapa group (indirect effect)
* atg3 -> gabarapa group
* prkcq -> gabarapa group (indirect effect)
* atg4da group (atg4da, atg4b, atg4c, 116736140 [ATG4]) -> gabarapa group
* cflarb -| atg3
* Phosphatidylethanolamine --- gabarapa group
* gabarapa group --- sqstm1 group (sqstm1, nbr1a, optn, calcoco2, tax1bp1b, tax1bp1a, wdfy3)
* sqstm1 group --- uba52 group (uba52, ubb, 116712968 [RP-S27Ae], 116734400 [RP-S27Ae])
* stx17 --- snap29
* snap29 --- vamp8/116724129 [VAMP8]/116729245 [VAMP8]
* ykt6 --- snap29
* snap29 --- stx7l
* gabarapa group --- epg5; plekhm1; vps11 group (vps11, vps16, vps18, vps33a, vps39, vps41); birc6
* epg5 --- rab7a/116710055 [RAB7A]/116711143 [RAB7A]
* vps11 group --- rab7a/116710055 [RAB7A]/116711143 [RAB7A]
* plekhm1 --- rab7a/116710055 [RAB7A]/116711143 [RAB7A]

Genes:
* pik3c3 (116733006): phosphatidylinositol 3-kinase catalytic subunit type 3 [K00914; EC 2.7.1.137]
* pik3cb (116707698): phosphatidylinositol 4,5-bisphosphate 3-kinase catalytic subunit beta isoform [K00922; EC 2.7.1.153]
* 116721571: phosphatidylinositol 4,5-bisphosphate 3-kinase catalytic subunit alpha isoform [K00922; EC 2.7.1.153]
* 116725670: phosphatidylinositol 4,5-bisphosphate 3-kinase catalytic subunit alpha isoform-like [K00922; EC 2.7.1.153]
* 116726004: phosphatidylinositol 4,5-bisphosphate 3-kinase catalytic subunit delta isoform-like [K00922; EC 2.7.1.153]
* 116726019: phosphatidylinositol 4,5-bisphosphate 3-kinase catalytic subunit delta isoform-like isoform X1 [K00922; EC 2.7.1.153]
* 116732481: phosphatidylinositol 4,5-bisphosphate 3-kinase catalytic subunit alpha isoform-like isoform X1 [K00922; EC 2.7.1.153]
* pten (116713427): phosphatidylinositol 3,4,5-trisphosphate 3-phosphatase and dual-specificity protein phosphatase PTEN isoform X1 [K01110; EC 3.1.3.16, 3.1.3.48, 3.1.3.67]
* ptenb (116727299): phosphatidylinositol-3,4,5-trisphosphate 3-phosphatase and dual-specificity protein phosphatase PTEN [K01110; EC 3.1.3.16, 3.1.3.48, 3.1.3.67]
* ctsba (116718743): cathepsin B [K01363; EC 3.4.22.1]
* ctsbb (116733744): cathepsin B [K01363; EC 3.4.22.1]
* cts12 (116725233): cathepsin L [K01365; EC 3.4.22.15]
* ctsl (116729292): cathepsin L1 [K01365; EC 3.4.22.15]
* 116730105: cathepsin L [K01365; EC 3.4.22.15]
* ctsd (116719271): cathepsin D [K01379; EC 3.4.23.5]
* napsa (116735110): cathepsin D [K01379; EC 3.4.23.5]
* badb (116732883): Bcl-2-antagonist of cell death [K02158]
* bcl2b (116721302): apoptosis regulator Bcl-2 [K02161]
* 116721141: phosphatidylinositol 3-kinase regulatory subunit gamma-like isoform X1 [K02649]
* pik3r2 (116721196): phosphatidylinositol 3-kinase regulatory subunit gamma-like isoform X1 [K02649]
* pik3r1 (116724004): phosphatidylinositol 3-kinase regulatory subunit alpha isoform X1 [K02649]
* 116725368: phosphatidylinositol 3-kinase regulatory subunit gamma-like isoform X1 [K02649]
* 116725779: phosphatidylinositol 3-kinase regulatory subunit gamma-like isoform X1 [K02649]
* 116729846: phosphatidylinositol 3-kinase regulatory subunit alpha-like isoform X1 [K02649]
* hrasb (116734025): GTPase HRas [K02833]
* uba52 (116726008): ubiquitin-60S ribosomal protein L40 [K02927]
* 116712968: ubiquitin-40S ribosomal protein S27a [K02977]
* 116734400: ubiquitin-40S ribosomal protein S27a [K02977]
* traf6 (116718296): TNF receptor-associated factor 6 [K03175; EC 2.3.2.27]
* eif2s1b (116733790): eukaryotic translation initiation factor 2 subunit 1 [K03237]
* prkaca (116719583): cAMP-dependent protein kinase catalytic subunit alpha [K04345; EC 2.7.11.11]
* prkacba (116725606): cAMP-dependent protein kinase catalytic subunit beta isoform X1 [K04345; EC 2.7.11.11]
* 116727897: cAMP-dependent protein kinase catalytic subunit alpha-like [K04345; EC 2.7.11.11]
* prkacaa (116736298): cAMP-dependent protein kinase catalytic subunit alpha isoform X1 [K04345; EC 2.7.11.11]
* raf1a (116719889): RAF proto-oncogene serine/threonine-protein kinase isoform X1 [K04366; EC 2.7.11.1]
* map2k1 (116732473): LOW QUALITY PROTEIN: dual specificity mitogen-activated protein kinase kinase 1 [K04368; EC 2.7.12.2]
* map2k2a (116726343): dual specificity mitogen-activated protein kinase kinase 2 [K04369; EC 2.7.12.2]
* mapk1 (116729383): mitogen-activated protein kinase 1 [K04371; EC 2.7.11.24]
* 116735682: mitogen-activated protein kinase 1-like [K04371; EC 2.7.11.24]
* 116714879: serine/threonine-protein phosphatase 2A catalytic subunit beta isoform-like [K04382; EC 3.1.3.16]
* ppp2cab (116728773): serine/threonine-protein phosphatase 2A catalytic subunit alpha isoform [K04382; EC 3.1.3.16]
* ppp2cb (116729847): serine/threonine-protein phosphatase 2A catalytic subunit beta isoform [K04382; EC 3.1.3.16]
* 116709106: mitogen-activated protein kinase kinase kinase 7 [K04427; EC 2.7.11.25]
* map3k7 (116733629): mitogen-activated protein kinase kinase kinase 7 isoform X1 [K04427; EC 2.7.11.25]
* mapk8a (116712736): mitogen-activated protein kinase 8/9/10 (c-Jun N-terminal kinase) [K04440; EC 2.7.11.24]
* 116714406: mitogen-activated protein kinase 8/9/10 (c-Jun N-terminal kinase) [K04440; EC 2.7.11.24]
* 116714445: mitogen-activated protein kinase 8/9/10 (c-Jun N-terminal kinase) [K04440; EC 2.7.11.24]
* mapk10 (116723818): mitogen-activated protein kinase 10 isoform X1 [K04440; EC 2.7.11.24]
* mapk8b (116726919): mitogen-activated protein kinase 8 isoform X1 [K04440; EC 2.7.11.24]
* akt1 (116708930): RAC-alpha serine/threonine-protein kinase [K04456; EC 2.7.11.1]
* akt3a (116712731): RAC serine/threonine-protein kinase [K04456; EC 2.7.11.1]
* akt3b (116719625): RAC serine/threonine-protein kinase [K04456; EC 2.7.11.1]
* akt2 (116737531): RAC serine/threonine-protein kinase [K04456; EC 2.7.11.1]
* insb (116714921): insulin [K04526]
* ins (116728047): insulin isoform X1 [K04526]
* 116710362: bcl-2-like protein 1 [K04570]
* bcl2l1 (116723927): bcl-2-like protein 1 [K04570]
* rps6kb1b (116707674): ribosomal protein S6 kinase beta-1-like [K04688; EC 2.7.11.1]
* 116720032: ribosomal protein S6 kinase beta-2-like [K04688; EC 2.7.11.1]
* cflarb (116722787): CASP8 and FADD-like apoptosis regulator [K04724]
* 116710459: inositol 1,4,5-trisphosphate receptor type 1-like isoform X1 [K04958]
* 116718570: insulin-like growth factor 1 receptor [K05087; EC 2.7.10.1]
* igf1ra (116732888): LOW QUALITY PROTEIN: insulin-like growth factor 1 receptor [K05087; EC 2.7.10.1]
* tbk1 (116737134): serine/threonine-protein kinase TBK1 [K05410; EC 2.7.11.10]
* prkcda (116710982): protein kinase C delta type [K06068; EC 2.7.11.13]
* pdpk1b (116727073): 3-phosphoinositide-dependent protein kinase 1 [K06276; EC 2.7.11.1]
* lamp2 (116714148): lysosome-associated membrane glycoprotein 2 isoform X1 [K06528]
* lamp1a (116718242): lysosome-associated membrane glycoprotein 1 isoform X1 [K06528]
* lamp1b (116722681): lysosome-associated membrane glycoprotein 1-like [K06528]
* irs2b (116722724): insulin receptor substrate 2-like isoform X1 [K07187]
* prkaa1 (116724400): 5'-AMP-activated protein kinase catalytic subunit alpha-1 [K07198; EC 2.7.11.31]
* prkaa2 (116725526): 5'-AMP-activated protein kinase catalytic subunit alpha-2 isoform X1 [K07198; EC 2.7.11.31]
* mtor (116719879): serine/threonine-protein kinase mTOR isoform X1 [K07203; EC 2.7.11.1]
* rptor (116719966): regulatory-associated protein of mTOR isoform X1 [K07204]
* tsc1b (116724437): hamartin-like isoform X1 [K07206]
* tsc2 (116719927): tuberin isoform X1 [K07207]
* rhebl1 (116710998): Ras homolog enriched in brain [K07208]
* rheb (116722069): Ras homolog enriched in brain [K07208]
* stk11 (116721365): serine/threonine-protein kinase STK11 [K07298; EC 2.7.11.1]
* camkk2 (116724339): calcium/calmodulin-dependent protein kinase kinase 2 [K07359; EC 2.7.11.17]
* kras (116733761): GTPase KRas isoform X1 [K07827]
* 116735593: GTPase HRas-like [K07827]
* rras2 (116718813): ras-related protein R-Ras2 [K07830]
* rras (116736238): Ras-related protein R-Ras2 [K07830]
* mrasa (116723299): ras-related protein M-Ras [K07831]
* 116707586: ras-related protein Rab-1B-like [K07874]
* 116712826: ras-related protein ORAB-1-like [K07874]
* 116720125: ras-related protein Rab-1A [K07874]
* rab1ba (116732389): ras-related protein Rab-1A [K07874]
* rab7a (116710022): ras-related protein rab7 [K07897; EC 3.6.5.2]
* 116710055: ras-related protein rab7-like [K07897; EC 3.6.5.2]
* 116711143: ras-related protein rab7-like [K07897; EC 3.6.5.2]
* 116721370: ras-related protein Rab-8A [K07901]
* rab8a (116726121): ras-related protein Rab-8A [K07901]
* rab33ba (116714749): ras-related protein Rab-33B [K07920]
* 116722810: ras-related protein Rab-33B-like [K07920]
* 116728945: ras-related protein Rab-39B-like [K07925]
* rab42a (116731507): ras-related protein Rab-39B-like [K07925]
* rab39bb (116733384): ras-related protein Rab-39B [K07925]
* mlst8 (116727086): target of rapamycin complex subunit LST8 isoform X1 [K08266]
* ulk2 (116708207): serine/threonine-protein kinase ULK2 [K08269; EC 2.7.11.1]
* 116712690: DNA-damage-inducible transcript 4 [K08270]
* ddit4 (116727199): DNA-damage-inducible transcript 4 [K08270]
* atg13 (116716112): autophagy-related protein 13 isoform X1 [K08331]
* pik3r4 (116716867): phosphoinositide 3-kinase regulatory subunit 4 isoform X1 [K08333; EC 2.7.11.1]
* becn1 (116726732): beclin-1 isoform X1 [K08334]
* atg12 (116714941): ubiquitin-like protein ATG12 [K08336]
* atg7 (116709969): ubiquitin-like modifier-activating enzyme ATG7 isoform X1 [K08337]
* atg5 (116717067): autophagy protein 5 [K08339]
* 116717710: gamma-aminobutyric acid receptor-associated protein-like 1 [K08341]
* 116719232: gamma-aminobutyric acid receptor-associated protein-like 2 [K08341]
* gabarapa (116732263): gamma-aminobutyric acid receptor-associated protein [K08341]
* gabarapl2 (116735526): gamma-aminobutyric acid receptor-associated protein-like 2 [K08341]
* atg4da (116720611): cysteine protease ATG4D-like isoform X1 [K08342; EC 3.4.22.-]
* atg4b (116726226): cysteine protease ATG4B [K08342; EC 3.4.22.-]
* atg4c (116726328): cysteine protease ATG4C isoform X1 [K08342; EC 3.4.22.-]
* 116736140: cysteine protease ATG4D-like isoform X1 [K08342; EC 3.4.22.-]
* atg3 (116715547): ubiquitin-like-conjugating enzyme ATG3 isoform X1 [K08343]
* stx7l (116734380): syntaxin-7 [K08488]
* stx17 (116717685): syntaxin-17 [K08491]
* snap29 (116730294): synaptosomal-associated protein 29 [K08509]
* 116724129: vesicle-associated membrane protein 8-like [K08512]
* 116729245: vesicle-associated membrane protein 8-like [K08512]
* vamp8 (116730152): vesicle-associated membrane protein 8-like [K08512]
* ykt6 (116729828): synaptobrevin homolog YKT6 [K08516]
* ubb (116728179): polyubiquitin-B isoform X1 [K08770]
* dapk1 (116729624): death-associated protein kinase 1 [K08803; EC 2.7.11.1]
* ern2 (116720025): serine/threonine-protein kinase/endoribonuclease IRE1 [K08852; EC 2.7.11.1, 3.1.26.-]
* ern1 (116735557): serine/threonine-protein kinase/endoribonuclease IRE1 [K08852; EC 2.7.11.1, 3.1.26.-]
* eif2ak3 (116708920): eukaryotic translation initiation factor 2-alpha kinase 3 [K08860; EC 2.7.11.1]
* map1lc3b (116709538): microtubule-associated proteins 1A/1B light chain 3B [K10435]
* map1lc3a (116711156): microtubule-associated proteins 1A/1B light chain 3A [K10435]
* map1lc3cl (116714106): microtubule-associated proteins 1A/1B light chain 3C-like [K10435]
* map1lc3c (116720132): microtubule-associated proteins 1A/1B light chain 3C [K10435]
* birc6 (116713791): baculoviral IAP repeat-containing protein 6 isoform X1 [K10586; EC 2.3.2.23]
* hmgb1b (116707924): high mobility group protein B1-like [K10802]
* hmgb1a (116728798): high mobility group-T protein-like [K10802]
* 116708660: endophilin-B1-like [K11248]
* sh3glb1a (116711958): endophilin-B1-like [K11248]
* tank (116723546): TRAF family member-associated NF-kappa-B activator [K12650]
* sqstm1 (116714597): LOW QUALITY PROTEIN: sequestosome-1 [K14381]
* bnip4 (116713335): BCL2/adenovirus E1B 19 kDa protein-interacting protein 3 [K15464]
* 116724252: BCL2/adenovirus E1B 19 kDa protein-interacting protein 3-like [K15464]
* 116728752: insulin receptor substrate 1-B-like [K16172]
* 116732244: insulin receptor substrate 1-B-like [K16172]
* akt1s1 (116735590): proline-rich AKT1 substrate 1 [K16184]
* rraga (116728767): Ras-related GTP-binding protein A/B [K16185]
* rragca (116717361): Ras-related GTP-binding protein C/D [K16186]
* 116730762: Ras-related GTP-binding protein C/D [K16186]
* eif2ak4 (116709085): eukaryotic translation initiation factor 2-alpha kinase 4 [K16196; EC 2.7.11.1]
* rb1cc1 (116721489): LOW QUALITY PROTEIN: RB1-inducible coiled-coil protein 1 [K17589]
* 116707990: zinc finger FYVE domain-containing protein 1-like [K17603]
* 116709176: zinc finger FYVE domain-containing protein 1-like [K17603]
* zfyve1 (116733771): zinc finger FYVE domain-containing protein 1-like [K17603]
* igbp1 (116714248): immunoglobulin-binding protein 1 [K17606]
* atg10 (116721534): ubiquitin-like-conjugating enzyme ATG10 isoform X1 [K17888]
* atg14 (116709062): beclin 1-associated autophagy-related key regulator [K17889]
* atg16l1 (116737687): autophagy-related protein 16-1 isoform X1 [K17890]
* atg2b (116708759): autophagy-related protein 2 homolog B [K17906]
* atg2a (116714667): LOW QUALITY PROTEIN: autophagy-related protein 2 homolog A [K17906]
* atg9a (116708886): autophagy-related protein 9A isoform X1 [K17907]
* atg9b (116721769): autophagy-related protein 9B [K17907]
* wipi1 (116727053): WD repeat domain phosphoinositide-interacting protein 1 [K17908]
* wipi2 (116735584): WD repeat domain phosphoinositide-interacting protein 2 isoform X1 [K17908]
* wipi1 (116735934): WD repeat domain phosphoinositide-interacting protein 1-like isoform X1 [K17908]
* ambra1b (116732838): activating molecule in BECN1-regulated autophagy protein 1 isoform X1 [K17985]
* nbr1a (116727568): next to BRCA1 gene 1 protein isoform X1 [K17987]
* prkcq (116736458): novel protein kinase C theta type [K18052; EC 2.7.11.13]
* mtmr4 (116728253): myotubularin-related protein 4 isoform X1 [K18082; EC 3.1.3.48, 3.1.3.64, 3.1.3.95]
* mtmr3 (116729357): myotubularin-related protein 3 isoform X1 [K18082; EC 3.1.3.48, 3.1.3.64, 3.1.3.95]
* mtmr14 (116710231): myotubularin-related protein 14 isoform X1 [K18086; EC 3.1.3.64, 3.1.3.95]
* rubcn (116725457): run domain Beclin-1-interacting and cysteine-rich domain-containing protein isoform X1 [K19330]
* atg101 (116728892): autophagy-related protein 101 [K19730]
* optn (116736802): optineurin [K19946]
* vps11 (116728544): vacuolar protein sorting-associated protein 11 homolog isoform X1 [K20179]
* vps16 (116715655): vacuolar protein sorting-associated protein 16 homolog [K20180]
* vps18 (116733816): vacuolar protein sorting-associated protein 18 homolog [K20181]
* vps33a (116730293): vacuolar protein sorting-associated protein 33A [K20182]
* vps39 (116708426): vam6/Vps39-like protein [K20183]
* vps41 (116711989): vacuolar protein sorting-associated protein 41 homolog [K20184]
* deptor (116717359): DEP domain-containing mTOR-interacting protein isoform X1 [K20402]
* atg16l2 (116737693): autophagy-related protein 16-2-like isoform X1 [K20868]
* supt20h (116728838): transcription factor SPT20 homolog [K21245]
* nrbf2b (116726856): nuclear receptor-binding factor 2 [K21246]
* tp53inp2b (116728079): tumor protein p53-inducible nuclear protein 2 [K21247]
* vmp1 (116707873): vacuole membrane protein 1 [K21248]
* vmp1 (116728189): vacuole membrane protein 1 [K21248]
* uvrag (116728360): UV radiation resistance-associated gene protein [K21249]
* tax1bp1b (116716937): tax1-binding protein 1 isoform X1 [K21347]
* tax1bp1a (116730716): tax1-binding protein 1 homolog B-like isoform X1 [K21347]
* calcoco2 (116726928): calcium-binding and coiled-coil domain-containing protein 2 [K21348]
* ulk1b (116724205): serine/threonine-protein kinase ULK1 isoform X1 [K21357; EC 2.7.11.1]
* ulk1a (116730315): serine/threonine-protein kinase ULK1-like isoform X1 [K21357; EC 2.7.11.1]
* wdfy3 (116729371): WD repeat and FYVE domain-containing protein 3 isoform X1 [K22262]
* wdr45 (116724752): WD repeat domain phosphoinositide-interacting protein 4 [K22991]
* wdr45b (116726701): WD repeat domain phosphoinositide-interacting protein 3 [K22991]
* plekhm1 (116727303): pleckstrin homology domain-containing family M member 1 isoform X1 [K23282]
* 116707493: guanine nucleotide exchange C9orf72-like [K23609]
* 116709602: guanine nucleotide exchange C9orf72-like [K23609]
* wdr41 (116723944): WD repeat-containing protein 41 [K23610]
* smcr8b (116719755): guanine nucleotide exchange protein smcr8a-like isoform X1 [K23611]
* smcr8a (116735873): guanine nucleotide exchange protein SMCR8 [K23611]
* epg5 (116729718): ectopic P granules protein 5 homolog isoform X1 [K23883]
